Protein biosynthesis > translation initiation > Pre-Initiation Complex (PIC) module > eIF2 Met-tRNA binding factor activity > eIF2-alpha kinase co-activator (ILITHYIA/GCN1)
Medicago truncatula, MapMan bin assignment (PLAZA 5.0)

Identifier: 17.4.1.2.6
Parent bin: Protein biosynthesis > translation initiation > Pre-Initiation Complex (PIC) module > eIF2 Met-tRNA binding factor activity

Genes assigned to this bin (1):
- Medtr7g116425
